A KEGG organism pathway
Organism: Streptomyces griseofuscus (Prokaryotes > Bacteria > Actinomycetota > Streptomyces)
Genes are placed on KEGG's reference pathway by orthology. The organism may not use every step.

## Reactions
* Adipate semialdehyde => Adipate. Adipate semialdehyde + NADP+ + H2O <=> Adipate + NADPH + H+ (R05099, EC 1.2.1.4). Catalysed by NADP-dependent aldehyde dehydrogenase: HEP81_07415.
* 5-Carboxy-2-pentenoyl-CoA => (3S)-3-Hydroxyadipyl-CoA. 5-Carboxy-2-pentenoyl-CoA + H2O <=> (3S)-3-Hydroxyadipyl-CoA (R06942, EC 4.2.1.17). Catalysed by enoyl-CoA hydratase: HEP81_02589; 3-hydroxyacyl-CoA dehydrogenase / enoyl-CoA hydratase / 3-hydroxybutyryl-CoA epimerase: HEP81_01199.
* (3S)-3-Hydroxyadipyl-CoA => 3-Oxoadipyl-CoA. (3S)-3-Hydroxyadipyl-CoA + NAD+ <=> 3-Oxoadipyl-CoA + NADH + H+ (R06941, EC 1.1.1.35). Catalysed by 3-hydroxyacyl-CoA dehydrogenase / enoyl-CoA hydratase / 3-hydroxybutyryl-CoA epimerase: HEP81_01199.

The pathway described above: Caprolactam degradation - Streptomyces griseofuscus
KEGG pathway sgf00930
Class: Metabolism > Xenobiotics biodegradation and metabolism
